Organism: Allostreptomyces psammosilenae. Proteins placed by automatic annotation (unreviewed entries).

Sub-pathway: carbamoyl phosphate from L-arginine
Step 1 of 2: arginine deiminase (EC 3.5.3.6). Genes: arcA (FHU37_000111, A0A852ZYJ6), arcA (FHU37_005224, A0A853A1B0)
  L-arginine + H2O = L-citrulline + NH4(+) [RHEA:19597]

Pathway: L-arginine degradation via ADI pathway (amino-acid degradation) in Allostreptomyces psammosilenae.
